A KEGG organism pathway
Organism: Pseudomonas rhizosphaerae (Prokaryotes > Bacteria > other Gammaproteobacteria > Pseudomonas)
Derived from the reference map by orthology, which does not show that the pathway is active here.

Reactions
  1-Hydroxymethylnaphthalene => 1-Naphthaldehyde. 1-Hydroxymethylnaphthalene + NAD+ <=> 1-Naphthaldehyde + NADH + H+ (R06917, EC 1.1.1.1). Catalysed by S-(hydroxymethyl)glutathione dehydrogenase / alcohol dehydrogenase: LT40_00530.
  (2-Naphthyl)methanol => 2-Naphthaldehyde. (2-Naphthyl)methanol + NAD+ <=> 2-Naphthaldehyde + NADH + H+ (R06927, EC 1.1.1.1). Catalysed by S-(hydroxymethyl)glutathione dehydrogenase / alcohol dehydrogenase: LT40_00530.

The pathway described above: Naphthalene degradation - Pseudomonas rhizosphaerae
KEGG pathway prh00626
Class: Metabolism > Xenobiotics biodegradation and metabolism
